Organism: Linderina pennispora. Proteins placed by automatic annotation (unreviewed entries).

Sub-pathway: alpha-D-mannose 1-phosphate from D-fructose 6-phosphate
Step 1 of 2: mannose-6-phosphate isomerase (EC 5.3.1.8). Genes: DL89DRAFT_265435 (A0A1Y1WIE8)
  D-mannose 6-phosphate = D-fructose 6-phosphate [RHEA:12356]
Step 2 of 2: phosphomannomutase (EC 5.4.2.8). Genes: DL89DRAFT_268766 (A0A1Y1W4F1)
  alpha-D-mannose 1-phosphate = D-mannose 6-phosphate [RHEA:11140]

Sub-pathway: GDP-alpha-D-mannose from alpha-D-mannose 1-phosphate (GTP route)
Step 1 of 1: mannose-1-phosphate guanylyltransferase (EC 2.7.7.13). Genes: DL89DRAFT_225605 (A0A1Y1W1W0)
  alpha-D-mannose 1-phosphate + GTP + H(+) = GDP-alpha-D-mannose + diphosphate [RHEA:15229]

Pathway: GDP-alpha-D-mannose biosynthesis (nucleotide-sugar biosynthesis) in Linderina pennispora.
